Phosphatidylinositol signaling pathway in Ciconia maguari

Class: Signal transduction. Proteins placed by automatic annotation (unreviewed entries).

Member. Genes: Inpp4a (CICMAG_R10595, A0A7L0AYH6)
  1D-myo-inositol 3,4-bisphosphate + H2O = 1D-myo-inositol 3-phosphate + phosphate [RHEA:43388]
  1D-myo-inositol 1,3,4-trisphosphate + H2O = 1D-myo-inositol 1,3-bisphosphate + phosphate [RHEA:43392]
